# Mismatch repair - Rhipicephalus microplus (southern cattle tick)
KEGG pathway rmp03430
Organism: Rhipicephalus microplus (southern cattle tick) (Eukaryotes > Animals > other Arthropods > Chelicerates)
Derived from the reference map by orthology, which does not show that the pathway is active here.
Class: Genetic Information Processing > Replication and repair

Genes
- mtSSB (119161453): single-stranded DNA-binding protein, mitochondrial-like [K03111]
- Mlh1 (119163648): LOW QUALITY PROTEIN: DNA mismatch repair protein Mlh1-like [K08734]
- 119160937: DNA mismatch repair protein Msh6-like [K08737]
- 119185177: DNA mismatch repair protein Msh2-like [K08735]
- 119168238: DNA mismatch repair protein Msh3-like [K08736]
- 119166919: LOW QUALITY PROTEIN: DNA mismatch repair protein Mlh3-like [K08739]
- Gnf1 (119174449): LOW QUALITY PROTEIN: replication factor C subunit 1-like [K10754]
- 119185318: replication factor C subunit 4-like [K10755]
- RfC4 (119161369): replication factor C subunit 2-like [K10755]
- RfC38 (119170055): replication factor C subunit 3-like [K10756]
- RfC3 (119181873): replication factor C subunit 5-like [K10756]
- PCNA (119187753): proliferating cell nuclear antigen-like [K04802]
- tos (119163960): exonuclease 1-like [K10746; EC 3.1.-.-]
- 119175118: replication protein A 70 kDa DNA-binding subunit-like [K07466]
- RPA2 (119159764): replication protein A 32 kDa subunit-A-like [K10739]
- 119178071: replication protein A 14 kDa subunit-like [K10740]
- 119178579: replication protein A 14 kDa subunit-like [K10740]
- PolD1 (119185828): DNA polymerase delta catalytic subunit-like [K02327; EC 2.7.7.7]
- 119164966: DNA polymerase delta catalytic subunit-like [K02327; EC 2.7.7.7]
- PolD2 (119179810): DNA polymerase delta subunit 2-like [K02328]
- 119169769: DNA polymerase delta subunit 3-like [K03504]
- DNAlig1 (119180057): DNA ligase 1-like [K10747; EC 6.5.1.1, 6.5.1.6, 6.5.1.7]
